One subsystem of EMBL GEMs Nocardia crassostreae NBRC 100342, a genome-scale metabolic model of Nocardia crassostreae NBRC 100342: 10 reactions and 14 genes.
The model file names no subsystems; reactions are grouped by the subsystem or pathway that their identifiers have in BiGG, VMH, KEGG or MetaCyc, so a group may be only a fragment of its pathway.

1. D-serine dehydrogenase
   NADP+ + D-Serine ⇌ 2-Aminomalonate semialdehyde + H+ + NADPH  (cytosol)
   Genes: WP_067543260.1 or WP_067546032.1

2. L-serine dehydrogenase, EC 1.1.1.276
   NADP+ + L-Serine ⇌ 2-Aminomalonate semialdehyde + H+ + NADPH  (cytosol)
   Genes: WP_067543260.1 or WP_067546032.1

3. Glycerate kinase, EC 2.7.1.31
   ATP + (R)-Glycerate → D-Glycerate 2-phosphate + ADP + H+  (cytosol)
   Genes: WP_067549365.1 or WP_084528551.1

4. Phosphoglycerate dehydrogenase, EC 1.1.1.95
   3-Phospho-D-glycerate + NAD+ → 3-Phosphohydroxypyruvate + H+ + NADH  (cytosol)
   Genes: WP_084529888.1

5. Phosphoserine transaminase, EC 2.6.1.52
   3-Phosphohydroxypyruvate + L-Glutamate → 2-Oxoglutarate + O-Phospho-L-serine  (cytosol)
   Genes: WP_067531029.1

6. Phosphoserine phosphatase (L-serine), EC 3.1.3.3
   H2O + O-Phospho-L-serine → Phosphate + L-Serine  (cytosol)
   Genes: WP_067544492.1 or WP_084529799.1

7. Glycine hydroxymethyltransferase, reversible, EC 2.1.2.1
   L-Serine + 5,6,7,8-Tetrahydrofolate ⇌ Glycine + H2O + 5,10-Methylenetetrahydrofolate  (cytosol)
   Genes: WP_084528843.1

8. Glycine C-acetyltransferase, EC 2.3.1.37
   Acetyl-CoA + Glycine ⇌ L-2-Amino-3-oxobutanoate + CoA  (cytosol)
   Genes: WP_067535588.1 or WP_084529110.1

9. L-serine deaminase, EC 4.3.1.19
   L-Serine → Ammonium + Pyruvate  (cytosol)
   Genes: WP_067539009.1 or WP_067548429.1

10. L-threonine dehydrogenase, EC 1.1.1.103
   NAD+ + L-Threonine → L-2-Amino-3-oxobutanoate + H+ + NADH  (cytosol)
   Genes: WP_067532973.1

Genes: WP_067543260.1, WP_067546032.1, WP_084528843.1, WP_067535588.1, WP_084529110.1, WP_067549365.1, WP_084528551.1, WP_084529888.1, WP_067531029.1, WP_067544492.1, WP_084529799.1, WP_067539009.1, WP_067548429.1, WP_067532973.1

Subsystem: Glycine and Serine Metabolism